Monobactam biosynthesis - Streptomyces fradiae
KEGG pathway sfb00261
Organism: Streptomyces fradiae (Prokaryotes > Bacteria > Actinomycetota > Streptomyces)
Genes are placed on KEGG's reference pathway by orthology. The organism may not use every step.
Only part of this genome's gene assignments is listed here.
Class: Metabolism > Biosynthesis of other secondary metabolites

[Reactions]
- L-4-Hydroxyphenylglycine + L-Arginine + L-Serine => Nocardicin G. 5 ATP + 3 L-4-Hydroxyphenylglycine + L-Arginine + L-Serine + H2O <=> 5 AMP + 5 Diphosphate + Nocardicin G + L-4-Hydroxyphenylglycyl-L-arginine (R10880). Catalysed by MbtH protein: CP974_23610, CP974_28400.
- L-Aspartate => 4-Phospho-L-aspartate. ATP + L-Aspartate <=> ADP + 4-Phospho-L-aspartate (R00480, EC 2.7.2.4). Catalysed by aspartate kinase: CP974_12970, CP974_16255.
- Sulfate => Adenylyl sulfate. ATP + Sulfate <=> Diphosphate + Adenylyl sulfate (R00529, EC 2.7.7.4). Catalysed by sulfate adenylyltransferase subunit 1: CP974_25155; sulfate adenylyltransferase subunit 2: cysD (CP974_25160).
- Pyruvate + L-Aspartate 4-semialdehyde => (2S,4S)-4-Hydroxy-2,3,4,5-tetrahydrodipicolinate. L-Aspartate 4-semialdehyde + Pyruvate <=> (2S,4S)-4-Hydroxy-2,3,4,5-tetrahydrodipicolinate + H2O (R10147, EC 4.3.3.7). Catalysed by 4-hydroxy-tetrahydrodipicolinate synthase: CP974_02195, CP974_05780, dapA (CP974_06275), CP974_19195, CP974_22955, CP974_28475.
- (2S,4S)-4-Hydroxy-2,3,4,5-tetrahydrodipicolinate => 2,3,4,5-Tetrahydrodipicolinate. 2,3,4,5-Tetrahydrodipicolinate + NAD+ + H2O <=> (2S,4S)-4-Hydroxy-2,3,4,5-tetrahydrodipicolinate + NADH + H+ (R04198, EC 1.17.1.8). Catalysed by 4-hydroxy-tetrahydrodipicolinate reductase: CP974_22930.
- (2S,4S)-4-Hydroxy-2,3,4,5-tetrahydrodipicolinate => 2,3,4,5-Tetrahydrodipicolinate. 2,3,4,5-Tetrahydrodipicolinate + NADP+ + H2O <=> (2S,4S)-4-Hydroxy-2,3,4,5-tetrahydrodipicolinate + NADPH + H+ (R04199, EC 1.17.1.8). Catalysed by 4-hydroxy-tetrahydrodipicolinate reductase: CP974_22930.

[Other genes on the map]
- CP974_09655: aspartate-semialdehyde dehydrogenase [K00133; EC 1.2.1.11]
- CP974_12975: aspartate-semialdehyde dehydrogenase [K00133; EC 1.2.1.11]
